Glyoxylate Metabolism in Lentzea kentuckyensis NRRL B 24416
Subsystem of EMBL GEMs Lentzea kentuckyensis NRRL B 24416, a genome-scale metabolic model of Lentzea kentuckyensis NRRL B 24416. It holds 5 reactions and 6 genes.
The model file names no subsystems; reactions are grouped by the subsystem or pathway that their identifiers have in BiGG, VMH, KEGG or MetaCyc, so a group may be only a fragment of its pathway.

1. Glyoxalate carboligase, EC 4.1.1.47
   2 Glyoxylate + H+ → 2-Hydroxy-3-oxopropanoate + CO2  (cytosol)
   Genes: WP_086663399.1

2. Glycerate kinase, EC 2.7.1.31
   ATP + (R)-Glycerate → 3-Phospho-D-glycerate + ADP + H+  (cytosol)
   Genes: WP_086663398.1 or WP_086664632.1 or WP_086665245.1

3. Glycolate dehydrogenase (NAD), EC 1.1.1.79
   Glyoxylate + H+ + NADH → Glycolate + NAD+  (cytosol)
   Genes: WP_086661194.1 or WP_086665410.1

4. Glycolate dehydrogenase (NADP), EC 1.1.1.79
   Glyoxylate + H+ + NADPH → Glycolate + NADP+  (cytosol)
   Genes: WP_086665410.1

5. OXACOAL, EC 6.2.1.8
   ATP + CoA + Oxalate → AMP + Oxalyl-CoA + Diphosphate  (cytosol)

Genes: WP_086663399.1, WP_086663398.1, WP_086664632.1, WP_086665245.1, WP_086661194.1, WP_086665410.1